MapMan bin: Cell cycle organisation > cytokinesis > preprophase microtubule organization > microtubule orientation-stabilizing factor (SABRE)
Species: Arabidopsis thaliana
Database: MapMan bin assignment (PLAZA 5.0)
Identifier: 13.4.1.5
Parent bin: Cell cycle organisation > cytokinesis > preprophase microtubule organization

Genes assigned to this bin (2):
- AT5G49680 (SABRE-like protein)
- SAB (HYPERSENSITIVE TO PI STARVATION 4)
